Pathway: Pyrimidine metabolism - Candidatus Malacoplasma girerdii
KEGG pathway mgj00240
Organism: Candidatus Malacoplasma girerdii (Prokaryotes > Bacteria > Mycoplasmatota > Malacoplasma)
Genes are placed on KEGG's reference pathway by orthology. The organism may not use every step.
Only part of this genome's gene assignments is listed here.
Class: Metabolism > Nucleotide metabolism

Pyrimidine ribonucleotide biosynthesis, UMP => UDP/UTP,CDP/CTP (module M00052, partly present):
1. UMP <=> UDP. ATP + UMP <=> ADP + UDP (R00158, EC 2.7.4.22). Catalysed by uridylate kinase: pyrH (MGM1_3600).
2. UDP <=> UTP. Reaction R00156.
3. UTP => CTP. ATP + UTP + Ammonia <=> ADP + Orthophosphate + CTP (R00571, EC 6.3.4.2). Catalysed by CTP synthase: pyrG (MGM1_1050). Alternatively: ATP + UTP + L-Glutamine + H2O <=> ADP + Orthophosphate + CTP + L-Glutamate (R00573, EC 6.3.4.2). Catalysed by CTP synthase: pyrG.
4. CTP <=> CDP. Reaction R00570.

Further reactions:
- dUMP => dTMP. dUMP + 5,10-Methylenetetrahydrofolate <=> Dihydrofolate + dTMP (R02101, EC 2.1.1.45). Catalysed by thymidylate synthase: thyA (MGM1_5660).
- dTMP => dTDP. ATP + dTMP <=> ADP + dTDP (R02094, EC 2.7.4.9). Catalysed by dTMP kinase: tmk (MGM1_4820).
- Uracil => UMP. UMP + Diphosphate <=> Uracil + 5-Phospho-alpha-D-ribose 1-diphosphate (R00966, EC 2.4.2.9). Catalysed by uracil phosphoribosyltransferase: upp (MGM1_3050).
- Uridine => UMP. ATP + Uridine <=> ADP + UMP (R00964, EC 2.7.1.48). Catalysed by uridine kinase: udk (MGM1_3450).
- Uridine => UMP. UTP + Uridine <=> UDP + UMP (R00967). Catalysed by uridine kinase: udk.
- Uridine => UMP. GTP + Uridine <=> GDP + UMP (R00968, EC 2.7.1.48). Catalysed by uridine kinase: udk.
- Uridine => UMP. ITP + Uridine <=> IDP + UMP (R00970). Catalysed by uridine kinase: udk.
- Uridine => UMP. dGTP + Uridine <=> dGDP + UMP (R01880). Catalysed by uridine kinase: udk.
- Uridine => UMP. dTTP + Uridine <=> dTDP + UMP (R02097). Catalysed by uridine kinase: udk.
- Uridine => UMP. dCTP + Uridine <=> dCDP + UMP (R02327). Catalysed by uridine kinase: udk.
- Uridine => UMP. dUTP + Uridine <=> dUDP + UMP (R02332). Catalysed by uridine kinase: udk.
- dUMP => dUDP. ATP + dUMP <=> ADP + dUDP (R02098, EC 2.7.4.9). Catalysed by dTMP kinase: tmk.
- Deoxyuridine => dUMP. ATP + Deoxyuridine <=> ADP + dUMP (R02099, EC 2.7.1.21). Catalysed by thymidine kinase: tdk (MGM1_0090).
- Deoxyuridine <=> Uracil. Deoxyuridine + Orthophosphate <=> Uracil + 2-Deoxy-D-ribose 1-phosphate (R02484, EC 2.4.2.4). Catalysed by thymidine phosphorylase: deoA (MGM1_5600).
- Thymidine => dTMP. ATP + Thymidine <=> ADP + dTMP (R01567, EC 2.7.1.21). Catalysed by thymidine kinase: tdk.
- Thymidine <=> Thymine + 2-Deoxy-D-ribose 1-phosphate. Thymidine + Orthophosphate <=> Thymine + 2-Deoxy-D-ribose 1-phosphate (R01570, EC 2.4.2.4). Catalysed by thymidine phosphorylase: deoA.
- UTP => dUTP. UTP + Formate <=> dUTP + CO2 + H2O (R11635, EC 1.1.98.6). Catalysed by ribonucleoside-triphosphate reductase (formate): nrdD (MGM1_0510).
- Cytidine => CMP. ATP + Cytidine <=> ADP + CMP (R00513, EC 2.7.1.48). Catalysed by uridine kinase: udk.
- Cytidine => CMP. UTP + Cytidine <=> UDP + CMP (R00516). Catalysed by uridine kinase: udk.
- CMP <=> CDP. ATP + CMP <=> ADP + CDP (R00512, EC 2.7.4.25). Catalysed by CMP/dCMP kinase: cmk (MGM1_4550).
- dCMP => dUMP. dCMP + H2O <=> dUMP + Ammonia (R01663, EC 3.5.4.12). Catalysed by dCMP deaminase: MGM1_0500.
- dCMP <=> dCDP. ATP + dCMP <=> ADP + dCDP (R01665, EC 2.7.4.25). Catalysed by CMP/dCMP kinase: cmk.
- Deoxycytidine => Deoxyuridine. Deoxycytidine + H2O <=> Deoxyuridine + Ammonia (R02485, EC 3.5.4.5). Catalysed by cytidine deaminase: cdd (MGM1_5590).
- Cytidine => CMP. GTP + Cytidine <=> GDP + CMP (R00517, EC 2.7.1.48). Catalysed by uridine kinase: udk.
- Cytidine => CMP. dATP + Cytidine <=> dADP + CMP (R01548). Catalysed by uridine kinase: udk.
- Cytidine => Uridine. Cytidine + H2O <=> Uridine + Ammonia (R01878, EC 3.5.4.5). Catalysed by cytidine deaminase: cdd.
- Cytidine => CMP. dGTP + Cytidine <=> dGDP + CMP (R02091). Catalysed by uridine kinase: udk.
- Cytidine => CMP. dCTP + Cytidine <=> dCDP + CMP (R02371). Catalysed by uridine kinase: udk.
- Cytidine => CMP. dUTP + Cytidine <=> dUDP + CMP (R02372). Catalysed by uridine kinase: udk.
- CTP => dCTP. CTP + Formate <=> dCTP + CO2 + H2O (R11636, EC 1.1.98.6). Catalysed by ribonucleoside-triphosphate reductase (formate): nrdD.
- 2',3'-Cyclic UMP => 3'-UMP. 2',3'-Cyclic UMP + H2O <=> 3'-UMP (R03538, EC 3.1.4.16). Catalysed by 2',3'-cyclic-nucleotide 2'-phosphodiesterase: MGM1_4880.
- 2',3'-Cyclic CMP => 3'-CMP. 2',3'-Cyclic CMP + H2O <=> 3'-CMP (R03929, EC 3.1.4.16). Catalysed by 2',3'-cyclic-nucleotide 2'-phosphodiesterase: MGM1_4880.
